Organism: Methanohalobium evestigatum Z-7303. Proteins placed by automatic annotation (unreviewed entries).

Member: ribonucleoside-diphosphate reductase (EC 1.17.4.1). Genes: Metev_0772 (D7E748)
  a 2'-deoxyribonucleoside 5'-diphosphate + [thioredoxin]-disulfide + H2O = a ribonucleoside 5'-diphosphate + [thioredoxin]-dithiol [RHEA:23252]

Pathway: DNA replication (genetic information processing) in Methanohalobium evestigatum Z-7303.
